EMBL GEMs Streptobacillus felis 131000547: Alanine and Aspartate Metabolism
Organism: Streptobacillus felis 131000547
4 reactions and 3 genes.
The model file names no subsystems; reactions are grouped by the subsystem or pathway that their identifiers have in BiGG, VMH, KEGG or MetaCyc, so a group may be only a fragment of its pathway.

1. Alanine racemase, EC 5.1.1.1
   L-Alanine <-> D-Alanine  (cytosol)
   Genes: WP_067321198.1

2. L-alanine transaminase, EC 2.6.1.2
   2-Oxoglutarate + L-Alanine <-> L-Glutamate + Pyruvate  (cytosol)
   Genes: WP_067322072.1

3. Aspartate transaminase, EC 2.6.1.1
   2-Oxoglutarate + L-Aspartate <-> L-Glutamate + Oxaloacetate  (cytosol)
   Genes: WP_067322072.1

4. Asparagine synthetase, EC 6.3.1.1
   L-Aspartate + ATP + Ammonium -> AMP + L-Asparagine + H+ + Diphosphate  (cytosol)
   Genes: WP_067321166.1

Genes: WP_067321198.1, WP_067322072.1, WP_067321166.1